EMBL GEMs Microbacterium indicum DSM 19969, a genome-scale metabolic model of Microbacterium indicum DSM 19969: subsystems with one or two reactions
The model file names no subsystems; reactions are grouped by the subsystem or pathway that their identifiers have in BiGG, VMH, KEGG or MetaCyc, so a group may be only a fragment of its pathway.

Benzoate degradation
- CoA + 3-Oxoadipyl-CoA → Acetyl-CoA + Succinyl-CoA in the cytosol. 3-oxoadipyl-CoA thiolase (EC 2.3.1.174), encoded by WP_029149976.1.

Aminosugars metabolism
- N-Acetyl-D-glucosamine 6-phosphate ⇌ N-Acetyl-D-glucosamine 1-phosphate in the cytosol. Phosphoacetylglucosamine mutase (EC 5.4.2.3), encoded by WP_029149494.1.

Fatty Acid Degradation
- Crotonoyl-CoA + H+ + NADH → Butanoyl-CoA + NAD+ in the cytosol. Acyl-CoA dehydrogenase (butanoyl-CoA) (EC 1.3.99.2), encoded by WP_036319169.1.
- ATP + CoA + Tetradecanoate (n-C14:0) → AMP + Diphosphate + Tetradecanoyl-CoA (n-C14:0CoA) in the cytosol. Fatty acid  CoA ligase  tetradecanoate, encoded by WP_029149750.1 or WP_084502642.1.

Vitamins & Cofactor Biosynthesis
- Acyl carrier protein + H2O → Apoprotein + H+ + Pantetheine 4'-phosphate in the cytosol. [acyl-carrier-protein] phosphodiesterase (EC 3.1.4.14), encoded by WP_029151089.1.

Propanoate metabolism
- ATP + CoA + Propionate (n-C3:0) → AMP + Propanoyl-CoA + Diphosphate in the cytosol. Acetyl-CoA synthase (propionate) (EC 6.2.1.17), encoded by WP_029149408.1.

Nucleotides
- DAMP + DATP ⇌ 2 DADP in the cytosol. Adenylate kinase (d form), encoded by WP_029151041.1.
- ATP + H+ + Sulfate → Adenosine 5'-phosphosulfate + Diphosphate in the cytosol. Sulfate adenylyltransferase (EC 2.7.7.4), encoded by WP_029151072.1 and WP_029151073.1.

IMP Biosynthesis
- 5-amino-1-(5-phospho-D-ribosyl)imidazole + CO2 ⇌ 5-amino-1-(5-phospho-D-ribosyl)imidazole-4-carboxylate + H+ in the cytosol. Phosphoribosylaminoimidazole carboxylase (EC 4.1.1.21), encoded by WP_029149330.1 and WP_029149331.1.

Purine metabolism
- Allantoin [extracellular space] + H+ [extracellular space] ⇌ Allantoin [cytosol] + H+ [cytosol]. Allantoin transport in via proton symport, encoded by WP_036319505.1.
- ATP + IDP → ADP + ITP in the cytosol. Nucleoside diphosphate kinase  ATPIDP (EC 2.7.4.6), encoded by WP_029149806.1.

Methylglyoxal Metabolism
- Dihydroxyacetone phosphate → Methylglyoxal + Phosphate in the cytosol. Methylglyoxal synthase (EC 4.2.3.3), encoded by WP_029150003.1 (can also be spontaneous).
- H+ + Methylglyoxal + NADPH → Acetol + NADP+ in the cytosol. Aldose reductase (methylglyoxal) (EC 1.1.1.-), encoded by WP_029149266.1 or WP_029150522.1 or WP_029150726.1 or WP_084502360.1.

Ubiquinone Biosynthesis
- 2-Demethylmenaquinone 8 + S-Adenosyl-L-methionine + H+ → S-Adenosyl-L-homocysteine + Menaquinol 8 in the cytosol. S-adenosylmethione:2-demthylmenaquinone methyltransferase (menaquinone 8), encoded by WP_029149517.1.

ATP-driven transport
- ATP [cytosol] + H2O [cytosol] + L-Arginine [extracellular space] → ADP [cytosol] + L-Arginine [cytosol] + H+ [cytosol] + Phosphate [cytosol]. L-arginine transport via ABC system (EC 3.6.3.21), encoded by WP_029151080.1 and WP_029151102.1 and WP_036320757.1.

Urea cycle/amino group metabolism
- L-Arginine + H2O → Ornithine + Urea in the cytosol. Arginase (EC 3.5.3.1), encoded by WP_029150601.1.

Glycine, serine and threonine metabolism
- Betaine aldehyde + H2O + NAD+ → Glycine betaine + 2 H+ + NADH in the cytosol. Betaine-aldehyde dehydrogenase (EC 1.2.1.8), encoded by WP_036320515.1.
- Glycine + H+ + Lipoylprotein → CO2 + S Aminomethyldihydrolipoylprotein in the cytosol. Glycine-cleavage complex (EC 1.4.4.2), encoded by WP_029149505.1.

Butanoate metabolism
- NAD+ + R R 2 3 Butanediol ⇌ H+ + NADH + R Acetoin in the cytosol. R R  butanediol dehydrogenase (EC 1.1.1.4), encoded by WP_029150531.1.
- CO2 + H2O ⇌ H+ + Bicarbonate in the cytosol. HCO3 equilibration reaction (EC 4.2.1.1), encoded by WP_029150839.1 (can also be spontaneous).

Cellulose Metabolism
- 2 H2O + Cellulose (n=6 repeating units) → 3 Cellobiose in the cytosol. Celluase, no gene assigned.

Other Amino Acid Metabolism
- Choline + NAD+ → Betaine aldehyde + H+ + NADH in the cytosol. Choline dehydrogenase (EC 1.1.1.1), no gene assigned.

Pyrimidine metabolism
- DCMP + H+ + H2O ⇌ DUMP + Ammonium in the cytosol. DCMP deaminase (EC 3.5.4.12), encoded by WP_029150563.1.
- CTP + H+ + H2O → Ammonium + UTP in the cytosol. DCTP deaminase (EC 3.5.4.13), encoded by WP_029150167.1.

Secondary transporters
- 2-Dehydro-3-deoxy-D-gluconate [extracellular space] + H+ [extracellular space] ⇌ 2-Dehydro-3-deoxy-D-gluconate [cytosol] + H+ [cytosol]. 2-dehydro-3-deoxy-D-gluconate transport via proton symport, reversible, no gene assigned.
- H+ [extracellular space] + D-Sorbitol [extracellular space] → H+ [cytosol] + D-Sorbitol [cytosol]. D sorbitol transport in via proton symport, no gene assigned.

Folate biosynthesis
- Dihydroneopterin → Glycolaldehyde + 2 Amino 4 hydroxy 6 hydroxymethyl 7 8 dihydropteridine in the cytosol. Dihydroneopterin aldolase, no gene assigned.
- Chorismate + Ammonium → 4-amino-4-deoxychorismate + H2O in the cytosol. PABB (EC 2.6.1.85), no gene assigned.

UTP/CTP de novo Synthesis
- (S)-Dihydroorotate + Menaquinone 6 ⇌ Orotate + Menaquinol 6 in the cytosol. DHORD3 (EC 1.3.3.1), encoded by WP_029150820.1.

Riboflavin metabolism
- GTP + 3 H2O → Formate + 2 H+ + Diphosphate + 2 5 Diamino 6 hydroxy 4 5 phosphoribosylamino pyrimidine in the cytosol. GTP cyclohydrolase II, encoded by WP_029151266.1.
- H+ + H2O + 2 5 Diamino 6 hydroxy 4 5 phosphoribosylamino pyrimidine → 5-Amino-6-(5'-phosphoribosylamino)uracil + Ammonium in the cytosol. Diaminohydroxyphosphoribosylaminopyrimidine deaminase, encoded by WP_029151264.1.

Fatty acid synthesis
- Decanoyl-ACP (n-C10:0ACP) + 3 H+ + Malonyl-[acyl-carrier protein] + 2 NADPH → Acyl carrier protein + CO2 + Dodecanoyl-ACP (n-C12:0ACP) + H2O + 2 NADP+ in the cytosol. Fatty acid biosynthesis (n-C12:0), no gene assigned.

Sulfur metabolism
- Reduced FMN + O2 + Taurine → Aminoacetaldehyde + FMN + H+ + H2O + Sulfite in the cytosol. FMNH2 dependent monooxygenase, encoded by WP_029149951.1.
- 2 Reduced glutathione + Thiosulfate ⇌ Oxidized glutathione + Hydrogen sulfide + Sulfite in the cytosol. Thiosulfate Reductase (EC 2.8.1.3), no gene assigned.

Membrane bioenergetics
- FMN + H+ + NADPH → NADP+ + Flavin mononucleotide reduced in the cytosol. FMN reductase  NADPH dependent, no gene assigned.
- 2 H+ [cytosol] + Nitrate [cytosol] + Menaquinol 7 [cytosol] → H2O [cytosol] + Nitrite [cytosol] + 2 H+ [extracellular space] + Menaquinone 7 [cytosol]. Nitrate reductase, encoded by WP_029149711.1 and WP_084502404.1.

Central Metabolism
- FAD + Glycerol 3-phosphate → Dihydroxyacetone phosphate + FADH2 in the cytosol. Glycerol-3-phosphate dehydrogenase (FAD) (EC 1.1.99.5), encoded by WP_029150018.1.
- Myo-Inositol + NAD+ → H+ + NADH + 2-Inosose in the cytosol. Inositol 2-dehydrogenase (EC 1.1.1.18), encoded by WP_029149272.1 or WP_029151283.1.

One carbon pool by folate
- 5,6,7,8-Tetrahydrofolate + S Aminomethyldihydrolipoylprotein → 5,10-Methylenetetrahydrofolate + Ammonium + Dihydrolipolprotein in the cytosol. Glycine cleavage complex (EC 2.1.2.10), encoded by WP_029149507.1.

Glutamate metabolism
- ATP + L-Glutamate + Ammonium → ADP + L-Glutamine + H+ + Phosphate in the cytosol. Glutamine synthetase (EC 6.3.1.2), encoded by WP_029150001.1.
- 2-Oxoglutarate + L-Glutamine + H+ + NADPH → 2 L-Glutamate + NADP+ in the cytosol. Glutamate synthase (NADPH) (EC 1.4.1.13), encoded by WP_029149913.1 and WP_029149914.1.

Glucan Metabolism
- 3 H2O + Beta-1,3/1,4-glucan (Barley, n=4, Glc beta1->3,4 Glc) → 4 D-Glucose in the cytosol. Glucan hydrolysis by beta-1,4- and beta-1,3 glucosidase, encoded by WP_029151198.1 or WP_036318544.1.
- 5 H2O + Beta-1,3/1,4-glucan (Barley, n=6, Glc beta1->3,4 Glc) → 6 D-Glucose in the cytosol. Glucan hydrolysis by beta-1,4- and beta-1,3 glucosidase, encoded by WP_029151198.1 or WP_036318544.1.

Glutathione metabolism
- 2 Reduced glutathione + Hydrogen peroxide → Oxidized glutathione + 2 H2O in the cytosol. Glutathione peridoxase (EC 1.11.1.9), encoded by WP_029149872.1.

Tyrosine metabolism
- 2-Hydroxyhepta-2-4-dienedioate ⇌ 2-Oxohept-3-ene-1,7-dioate in the cytosol. 2-hydroxyhepta-2,4-diene-1,7-dioate isomerase, encoded by WP_029150937.1.

ICIT transport
- H+ [extracellular space] + Isocitrate [extracellular space] ⇌ H+ [cytosol] + Isocitrate [cytosol]. Isocitrate transport inout via proton symport, encoded by WP_051172060.1.

Channel-type facilitator
- Potassium [cytosol] + H+ [extracellular space] → H+ [cytosol] + Potassium [extracellular space]. Potassium transport out via proton antiport, encoded by WP_029150409.1 or WP_029150412.1 or WP_029150413.1 or WP_029150414.1.
- Nitrite [cytosol] → Nitrite [extracellular space]. Nitrite transport, extracellular, encoded by WP_029149712.1.

Laminarine Metabolism
- H2O + Laminaribiose → 2 D-Glucose in the cytosol. Laminaribiase, encoded by WP_029151198.1 or WP_036318544.1.

Inositol phosphate metabolism
- D-Glucose 6-phosphate → 1D-myo-Inositol 1-phosphate in the cytosol. Myo Inositol 1 phosphate synthase (EC 5.5.1.4), no gene assigned.

1 2 Propanediol Catabolism
- CoA + NAD+ + Propanal ⇌ H+ + NADH + Propanoyl-CoA in the cytosol. Methylmalonate-semialdehyde dehydrogenase (propanol) (EC 1.2.1.87), no gene assigned.

Wood Ljungadhl Pathway
- H+ + 5,10-Methylenetetrahydrofolate + 2 NADH + Ferredoxin (oxidized form 4:2) ⇌ 5-Methyltetrahydrofolate + 2 NAD+ + Ferredoxin (reduced form 4:2) in the cytosol. 5,10-methylenetetrahydrofolate reductase (Ferredoxin) Electron bifurcating, no gene assigned.

NAD Metabolism
- ATP + Deamino-NAD+ + L-Glutamine + H2O → AMP + L-Glutamate + H+ + NAD+ + Diphosphate in the cytosol. Nicotinate-mononucleotide adenylyltransferase (EC 6.3.5.1), encoded by WP_029150573.1.
- H2O + NMN → Phosphate + N Ribosylnicotinamide C11H15N2O5 in the cytosol. Nicotinamide ribonucleotide phosphohydrolase (EC 3.1.3.5), no gene assigned.

Nicotinate and nicotinamide metabolism
- H+ + Nicotinate + 5-Phospho-alpha-D-ribose 1-diphosphate → Nicotinate D-ribonucleotide + Diphosphate in the cytosol. NAPRTase (EC 2.4.2.11), encoded by WP_029150954.1.

Other
- H+ + Ammonia ⇌ Ammonium in the cytosol. Ammomnium proton dissociation, spontaneous (no gene).

Biomass and maintenance functions
- ATP + H2O → ADP + H+ + Phosphate in the cytosol. Nucleoside-triphosphatase (ATP) (EC 3.6.4.9), encoded by WP_029149602.1 or WP_029150173.1 or WP_029151333.1.
- ATP + H2O → ADP + H+ + Phosphate in the cytosol. ATP maintenance requirement (EC 3.6.1.15, 3.6.1.3, 3.6.1.5), spontaneous (no gene).

Aromatic Acid Breakdown
- Phenylacetic acid [extracellular space] ⇌ Phenylacetic acid [periplasm]. Phenylacetic acid transport via outer membrane porin, encoded by WP_029149611.1.

Gluconeogenesis
- H+ + Pyruvate + Lipoamide → CO2 + S-Acetyldihydrolipoamide in the cytosol. Pyruvate dehydrogenase (lipoamide) (EC 1.2.4.1), encoded by WP_029150792.1 or (WP_029150435.1 and WP_029150436.1).
- CoA + S-Acetyldihydrolipoamide ⇌ Acetyl-CoA + Dihydrolipoamide in the cytosol. Pyruvate dehydrogenase (dihydrolipoamide) reversible (EC 2.3.1.12), encoded by WP_029150434.1.

Respiration
- ATP + Diphosphate → ADP + Inorganic triphosphate in the cytosol. Polyphosphate kinase, encoded by WP_029151259.1 or WP_036318650.1.
- ATP + Phosphate → ADP + Diphosphate in the cytosol. Polyphosphate kinase, encoded by WP_036318650.1.

CoA Biosynthesis
- D-4'-Phosphopantothenate + ATP + L-Cysteine → N-((R)-4-Phosphopantothenoyl)-L-cysteine + AMP + H+ + Diphosphate in the cytosol. 4'-Phosphopantothenate:L-cysteine ligase (EC 6.3.2.5), encoded by WP_029150533.1.

Alternate Carbon source
- H2O + Raffinose → D-Fructose + Melibiose in the periplasm. Raffinose hydrolase (EC 3.2.1.26), no gene assigned.

Cofactor Metabolism
- Isochorismate + Succinic semialdehyde → 2-Succinyl-6-hydroxy-2,4-cyclohexadiene-1-carboxylate + Pyruvate in the cytosol. SHCHCS, encoded by WP_029149525.1.
- Fe2+ + Sirohydrochlorin 2 → 2 H+ + Siroheme in the cytosol. SHCHF2, encoded by WP_036319078.1.

Oxidoreduction of electron transfer metabolites
- H+ + NADPH + Succinyl-CoA ⇌ CoA + NADP+ + Succinic semialdehyde in the cytosol. Succinyl-coA reductase (NADPH) (EC 1.2.1.76), encoded by WP_029149352.1.

Energy Metabolism
- FADH2 + Ubiquinone → FAD + Ubiquinol in the cytosol. Succinate dehydrogenase cytochrome b, no gene assigned.

FUM transport
- Succinate [cytosol] + Fumarate [extracellular space] ⇌ Fumarate [cytosol] + Succinate [extracellular space]. Succinate:fumarate antiporter, no gene assigned.

Lipopolysaccharide biosynthesis
- DTDP-L-rhamnose + NADP+ ⇌ DTDP-4-dehydro-6-deoxy-L-mannose + H+ + NADPH in the cytosol. DTDP-4-dehydrorhamnose reductase (EC 1.1.1.133), encoded by WP_036320729.1.

Cofactor and Prosthetic Group Metabolism
- Hydrogen peroxide + Reduced thioredoxin → 2 H2O + Oxidized thioredoxin in the cytosol. Hydrogen peroxide reductase (thioredoxin) (EC 1.11.1.16), encoded by WP_029149872.1 or (WP_029149603.1 and WP_029150254.1).

Thiamine metabolism
- H2O + Thiamin → 4-Amino-5-hydroxymethyl-2-methylpyrimidine + 4-Methyl-5-(2-hydroxyethyl)-thiazole + H+ in the cytosol. Thiaminase (EC 3.5.99.2), no gene assigned.

Tryptophan metabolism
- 2-Oxoglutarate + L-Tryptophan ⇌ L-Glutamate + Indolepyruvate in the cytosol. Tryptophan transaminase (EC 2.6.1.27), encoded by WP_029149457.1 or WP_029149597.1 or WP_029149963.1 or WP_029150272.1.

Nucleotides and nucleic acids
- 2 H2O + O2 + Urate → Allantoin + CO2 + Hydrogen peroxide in the cytosol. Uricase (EC 1.7.3.3), encoded by WP_029150209.1.